One subsystem of 16bestgem Ectocarpus crouaniorum 2c MALE, a genome-scale metabolic model of Ectocarpus crouaniorum: 3 reactions and 42 genes.

- an acyl-CoA + sn-glycerol 3-phosphate → a 2-lysophosphatidate + CoA in the cytosol. stearoyl-glycerol-3-phosphate O-acyltransferase, encoded by (E_crouaniorum_2c_M_contig18_4028_1) or (E_crouaniorum_2c_M_contig1_124_1) or (E_crouaniorum_2c_M_contig46_13176_1) or (E_crouaniorum_2c_M_contig25_7676_1) or (E_crouaniorum_2c_M_contig20_5795_1) or (E_crouaniorum_2c_M_contig20_5739_1) or (E_crouaniorum_2c_M_contig28_8292_1 and E_crouaniorum_2c_M_contig33_10167_1 and E_crouaniorum_2c_M_contig26_7789_1 and E_crouaniorum_2c_M_contig5_14026_1 and E_crouaniorum_2c_M_contig15_3080_1) or (E_crouaniorum_2c_M_contig15_3080_1) or (E_crouaniorum_2c_M_contig13_2580_1) or (E_crouaniorum_2c_M_contig12_1989_1) or (E_crouaniorum_2c_M_contig26_7789_1) or (E_crouaniorum_2c_M_contig5_14026_1) or (E_crouaniorum_2c_M_contig33_10167_1).
- an acyl-CoA + a 2-lysophosphatidate → a phosphatidate + CoA in the cytosol. 1-acyl-sn-glycero-3-phosphate acyltransferase, encoded by (E_crouaniorum_2c_M_contig46_13221_1) or (E_crouaniorum_2c_M_contig19_4592_1) or (E_crouaniorum_2c_M_contig11_1448_1) or (E_crouaniorum_2c_M_contig16_3531_1) or (E_crouaniorum_2c_M_contig11_1808_1) or (E_crouaniorum_2c_M_contig22_6502_1) or (E_crouaniorum_2c_M_contig33_10132_1) or (E_crouaniorum_2c_M_contig10_949_1) or (E_crouaniorum_2c_M_contig19_4604_1) or (E_crouaniorum_2c_M_contig35_10780_1) or (E_crouaniorum_2c_M_contig7_16234_1) or (E_crouaniorum_2c_M_contig28_8340_1) or (E_crouaniorum_2c_M_contig1_473_1) or (E_crouaniorum_2c_M_contig34_10477_1) or (E_crouaniorum_2c_M_contig46_13221_1 and E_crouaniorum_2c_M_contig16_3531_1) or (E_crouaniorum_2c_M_contig21_6111_1) or (E_crouaniorum_2c_M_contig2_5497_1) or (E_crouaniorum_2c_M_contig6_15680_1) or (E_crouaniorum_2c_M_contig27_8159_1 and E_crouaniorum_2c_M_contig2_5537_1 and E_crouaniorum_2c_M_contig2_5536_1).
- CTP + a phosphatidate + H+ → a CDP-diacylglycerol + diphosphate in the cytosol. CDP diglyceride pyrophosphorylase, encoded by (E_crouaniorum_2c_M_contig56_14994_1) or (E_crouaniorum_2c_M_contig9_17375_1) or (E_crouaniorum_2c_M_contig7_16189_1) or (E_crouaniorum_2c_M_contig42_12713_1) or (E_crouaniorum_2c_M_contig20_5906_1) or (E_crouaniorum_2c_M_contig21_6383_1) or (E_crouaniorum_2c_M_contig21_6271_1) or (E_crouaniorum_2c_M_contig6_15370_1) or (E_crouaniorum_2c_M_contig20_6017_1).

Subsystem: CDP-diacylglycerol biosynthesis I